Nitrate reduction (assimilation) in Pseudoxanthomonas wuyuanensis

Class: Nitrogen metabolism. Proteins placed by automatic annotation (unreviewed entries).

Other members. Genes: SAMN06296416_101778 (A0A286CZ34)
